CTP biosynthesis via salvage pathway in Xylanibacter rarus

Class: Pyrimidine metabolism. Proteins placed by automatic annotation (unreviewed entries).

Sub-pathway: CTP from cytidine
Step 1 of 3: uridine/cytidine kinase (EC 2.7.1.48). Genes: udk (ACU52_06200, A0A8E1US02)
  cytidine + ATP = CMP + ADP + H(+) [RHEA:24674]
  uridine + ATP = UMP + ADP + H(+) [RHEA:16825]
